# Valine, leucine and isoleucine biosynthesis - Enterococcus gilvus
KEGG pathway egv00290
Organism: Enterococcus gilvus (Prokaryotes > Bacteria > Bacilli > Enterococcus)
Genes are placed on KEGG's reference pathway by orthology. The organism may not use every step.
Class: Metabolism > Amino acid metabolism

## Valine/isoleucine biosynthesis, pyruvate => valine / 2-oxobutanoate => isoleucine (module M00019, complete in this genome)
(1) Pyruvate => (S)-2-Acetolactate. (S)-2-Acetolactate + CO2 <=> 2 Pyruvate (R00226, EC 2.2.1.6). Catalysed by acetolactate synthase I/II/III large subunit: ilvB (EGCR1_06380), EGCR1_06860; acetolactate synthase I/III small subunit: EGCR1_06375.
(2) (S)-2-Acetolactate <=> 3-Hydroxy-3-methyl-2-oxobutanoic acid (R05071, EC 1.1.1.86). Catalysed by ketol-acid reductoisomerase: EGCR1_06370.
(3) 3-Hydroxy-3-methyl-2-oxobutanoic acid <=> (R)-2,3-Dihydroxy-3-methylbutanoate. (R)-2,3-Dihydroxy-3-methylbutanoate + NADP+ <=> 3-Hydroxy-3-methyl-2-oxobutanoic acid + NADPH + H+ (R04440, EC 1.1.1.86). Catalysed by ketol-acid reductoisomerase: EGCR1_06370.
* Alternative to steps 2-3: (S)-2-Acetolactate => (R)-2,3-Dihydroxy-3-methylbutanoate. (R)-2,3-Dihydroxy-3-methylbutanoate + NADP+ <=> (S)-2-Acetolactate + NADPH + H+ (R04439, EC 1.1.1.86). Catalysed by ketol-acid reductoisomerase: EGCR1_06370.
(4) (R)-2,3-Dihydroxy-3-methylbutanoate => 3-Methyl-2-oxobutanoic acid. (R)-2,3-Dihydroxy-3-methylbutanoate <=> 3-Methyl-2-oxobutanoic acid + H2O (R04441, EC 4.2.1.9). Catalysed by dihydroxy-acid dehydratase: ilvD (EGCR1_06385), EGCR1_09895.
(5) 3-Methyl-2-oxobutanoic acid => L-Valine. L-Valine + 2-Oxoglutarate <=> 3-Methyl-2-oxobutanoic acid + L-Glutamate (R01214, EC 2.6.1.42). Catalysed by branched-chain amino acid aminotransferase: EGCR1_05185.
(6) New starting compound: 2-Oxobutanoate => (S)-2-Aceto-2-hydroxybutanoate. Pyruvate + 2-Oxobutanoate <=> (S)-2-Aceto-2-hydroxybutanoate + CO2 (R08648, EC 2.2.1.6). Catalysed by acetolactate synthase I/II/III large subunit: ilvB, EGCR1_06860; acetolactate synthase I/III small subunit: EGCR1_06375.
(7) (S)-2-Aceto-2-hydroxybutanoate <=> (R)-3-Hydroxy-3-methyl-2-oxopentanoate (R05069, EC 1.1.1.86). Catalysed by ketol-acid reductoisomerase: EGCR1_06370.
(8) (R)-3-Hydroxy-3-methyl-2-oxopentanoate <=> (R)-2,3-Dihydroxy-3-methylpentanoate. (R)-2,3-Dihydroxy-3-methylpentanoate + NADP+ <=> (R)-3-Hydroxy-3-methyl-2-oxopentanoate + NADPH + H+ (R05068, EC 1.1.1.86). Catalysed by ketol-acid reductoisomerase: EGCR1_06370.
(9) (R)-2,3-Dihydroxy-3-methylpentanoate => (S)-3-Methyl-2-oxopentanoic acid. (R)-2,3-Dihydroxy-3-methylpentanoate <=> (S)-3-Methyl-2-oxopentanoic acid + H2O (R05070, EC 4.2.1.9). Catalysed by dihydroxy-acid dehydratase: ilvD, EGCR1_09895.
(10) (S)-3-Methyl-2-oxopentanoic acid => L-Isoleucine. L-Isoleucine + 2-Oxoglutarate <=> (S)-3-Methyl-2-oxopentanoic acid + L-Glutamate (R02199, EC 2.6.1.42). Catalysed by branched-chain amino acid aminotransferase: EGCR1_05185.

## Leucine biosynthesis, 2-oxoisovalerate => 2-oxoisocaproate (module M00432, complete in this genome)
(1) 3-Methyl-2-oxobutanoic acid + Acetyl-CoA => alpha-Isopropylmalate. alpha-Isopropylmalate + CoA <=> Acetyl-CoA + 3-Methyl-2-oxobutanoic acid + H2O (R01213, EC 2.3.3.13). Catalysed by 2-isopropylmalate synthase: EGCR1_09155.
(2) alpha-Isopropylmalate <=> (2R,3S)-3-Isopropylmalate. alpha-Isopropylmalate <=> 2-Isopropylmaleate + H2O (R03968, EC 4.2.1.33). Catalysed by 3-isopropylmalate/(R)-2-methylmalate dehydratase large subunit: leuC (EGCR1_09165); 3-isopropylmalate/(R)-2-methylmalate dehydratase small subunit: leuD (EGCR1_09170). Then: (2R,3S)-3-Isopropylmalate <=> 2-Isopropylmaleate + H2O (R04001, EC 4.2.1.33). Catalysed by 3-isopropylmalate/(R)-2-methylmalate dehydratase large subunit: leuC; 3-isopropylmalate/(R)-2-methylmalate dehydratase small subunit: leuD.
(3) (2R,3S)-3-Isopropylmalate => 4-Methyl-2-oxopentanoate. (2R,3S)-3-Isopropylmalate + NAD+ <=> (2S)-2-Isopropyl-3-oxosuccinate + NADH + H+ (R04426, EC 1.1.1.85). Catalysed by 3-isopropylmalate dehydrogenase: leuB (EGCR1_09160). Then: 4-Methyl-2-oxopentanoate + CO2 <=> (2S)-2-Isopropyl-3-oxosuccinate (R01652). Non-enzymatic.

## Isoleucine biosynthesis, pyruvate => 2-oxobutanoate (module M00535, partly present)
(1) Pyruvate => (R)-2-Methylmalate. Reaction R07399. No gene is listed for this step.
(2) (R)-2-Methylmalate => 2-Methylmaleate. (R)-2-Methylmalate <=> 2-Methylmaleate + H2O (R03896, EC 4.2.1.35). Catalysed by 3-isopropylmalate/(R)-2-methylmalate dehydratase large subunit: leuC; 3-isopropylmalate/(R)-2-methylmalate dehydratase small subunit: leuD.
(3) 2-Methylmaleate => D-erythro-3-Methylmalate. 2-Methylmaleate + H2O <=> D-erythro-3-Methylmalate (R03898, EC 4.2.1.35). Catalysed by 3-isopropylmalate/(R)-2-methylmalate dehydratase large subunit: leuC; 3-isopropylmalate/(R)-2-methylmalate dehydratase small subunit: leuD.
(4) D-erythro-3-Methylmalate => 2-Oxobutanoate. 2-Oxobutanoate + CO2 + NADH + H+ <=> D-erythro-3-Methylmalate + NAD+ (R00994, EC 1.1.1.85). Catalysed by 3-isopropylmalate dehydrogenase: leuB.

## Further reactions
* L-Threonine => 2-Oxobutanoate. L-Threonine <=> 2-Oxobutanoate + Ammonia (R00996, EC 4.3.1.19). Catalysed by threonine dehydratase: EGCR1_06005, EGCR1_06365.
* L-Leucine <=> 4-Methyl-2-oxopentanoate. L-Leucine + 2-Oxoglutarate <=> 4-Methyl-2-oxopentanoate + L-Glutamate (R01090, EC 2.6.1.42). Catalysed by branched-chain amino acid aminotransferase: EGCR1_05185.

## Modules complete in this genome
* Valine/isoleucine biosynthesis, pyruvate => valine / 2-oxobutanoate => isoleucine (M00019)
* Isoleucine biosynthesis, threonine => 2-oxobutanoate => isoleucine (M00570)
* Leucine biosynthesis, 2-oxoisovalerate => 2-oxoisocaproate (M00432)
